Valine, leucine and isoleucine degradation in Halobacterium salinarum R1
Subsystem of KBase model GCF_000069025.1, a genome-scale metabolic model of Halobacterium salinarum R1. It holds 12 reactions and 13 genes.
The model file names no subsystems; reactions are grouped by the subsystem or pathway that their identifiers have in BiGG, VMH, KEGG or MetaCyc, so a group may be only a fragment of its pathway.

1. (2S,3S)-3-hydroxy-2-methylbutanoyl-CoA:NAD+ oxidoreductase, EC 1.1.1.178, 1.1.1.35
   NAD + 2-methyl-3-hydroxy-butyryl-CoA <-> NADH + H+ + 2-Methylacetoacetyl-CoA  (cytosol)
   Genes: OE_RS05120 and OE_RS02680
   KEGG R04203

2. acetyl-CoA:propanoyl-CoA 2-C-acetyltransferase, EC 2.3.1.16, 2.3.1.9
   Acetyl-CoA + Propionyl-CoA <-> CoA + 2-Methylacetoacetyl-CoA  (cytosol)
   Genes: OE_RS03605 and OE_RS02660 and OE_RS07960
   KEGG R00927

3. L-Isoleucine:2-oxoglutarate aminotransferase, EC 2.6.1.42
   2-Oxoglutarate + L-Isoleucine <-> L-Glutamate + 3MOP  (cytosol)
   Genes: OE_RS08205
   KEGG R02199

4. L-Valine:2-oxoglutarate aminotransferase, EC 2.6.1.42, 2.6.1.6
   2-Oxoglutarate + L-Valine <-> L-Glutamate + 3-Methyl-2-oxobutanoate  (cytosol)
   Genes: OE_RS08205
   KEGG R01214

5. L-Leucine:2-oxoglutarate aminotransferase, EC 2.6.1.42, 2.6.1.6, 2.6.1.67
   2-Oxoglutarate + L-Leucine <-> L-Glutamate + 4MOP  (cytosol)
   Genes: OE_RS08205
   KEGG R01090

6. (S)-3-Hydroxyisobutyryl-CoA hydro-lyase, EC 4.2.1.17
   H2O + Methacrylyl-CoA <-> (S)-3-Hydroxyisobutyryl-CoA  (cytosol)
   Genes: OE_RS07835 and OE_RS07850 and OE_RS01655
   KEGG R04224

7. (2S,3S)-3-Hydroxy-2-methylbutanoyl-CoA hydro-liase, EC 4.2.1.17
   2-methyl-3-hydroxy-butyryl-CoA <-> H2O + Tiglyl-CoA  (cytosol)
   Genes: OE_RS07835 and OE_RS07850 and OE_RS01655
   KEGG R04204

8. Methylmalonyl-CoA epimerase, EC 5.1.99.1
   L-methylmalonyl-CoA <-> D-methylmalonyl-CoA  (cytosol)
   Genes: mce
   KEGG R02765

9. (R)-Methylmalonyl-CoA CoA-carbonylmutase, EC 5.4.99.2
   L-methylmalonyl-CoA <-> Succinyl-CoA  (cytosol)
   Genes: OE_RS01865 and OE_RS02640 and OE_RS02565
   KEGG R00833

10. (S)-3-Hydroxy-3-methylglutaryl-CoA hydro-lyase (trans-3-methylglutaconyl-CoA-forming), EC 4.2.1.18
   HMG-CoA -> H2O + 3-Methylglutaconyl-CoA  (cytosol)
   KEGG R02085

11. 3-Methylcrotonoyl-CoA:carbon-dioxide ligase (ADP-forming), EC 6.4.1.4
   ADP + Phosphate + H+ + 3-Methylglutaconyl-CoA -> ATP + H2CO3 + Dimethylacryloyl-CoA  (cytosol)
   KEGG R04138

12. 3-Methylbutanoyl-CoA:(acceptor) 2,3-oxidoreductase, EC 1.3.8.4, 1.3.99.10, 1.3.99.3
   FADH2 + Dimethylacryloyl-CoA -> FAD + H+ + Isovaleryl-CoA  (cytosol)
   KEGG R04095